Organism: Mus musculus (translated from human by orthology)
Modification: phosphorylation

Substrates and sites (the sources may list a subunit or partner of the modifying enzyme):
- Abi1: Tyr213 [HPRD, PhosphoSite, REACH, SIGNOR, Sparser, dbPTM, phosphoELM; PMID 18328268, 21320496, 26428302, 17389395, 18083107, 19534553]; Tyr428 [PhosphoSite]
- [this protein]: Tyr226 [HPRD, KEA, PhosphoSite, RLIMS-P, phosphoELM; PMID 12522270, 16497976, 10964922, 11847100, 25988807, 26473951, 26912052]; Tyr393 [BEL-Large-Corpus, HPRD, KEA, PhosphoSite, RLIMS-P, SIGNOR, phosphoELM; PMID 10964922, 11781820, 12522270, 1956339, 15212693, 22462553, 25973395, 8441409]; Tyr469 [HPRD, KEA, PhosphoSite, phosphoELM; PMID 12522270, 16464493]; Ser921 [HPRD, KEA; PMID 17192257, 18691976]
- Abl2: Tyr261 [SIGNOR; PMID 15735735]
- Ahsa1: Tyr223 [PhosphoSite, RLIMS-P, SIGNOR, Sparser; PMID 26235616, 27515256]
- Anxa1: Tyr21 [HPRD, KEA, PhosphoSite, phosphoELM; PMID 2457390]
- Apbb1: Tyr547 [KEA, PhosphoSite, REACH, SIGNOR, Sparser, dbPTM; PMID 15031292, 20110615, 22506131, 26255939, 18922798]
- App: Tyr682 [PhosphoSite]; Tyr757 [PhosphoSite]
- Arhgdib: Tyr23 [PhosphoSite, REACH, Sparser; PMID 32903764]; Tyr129 [PhosphoSite, REACH, Sparser; PMID 24055812, 32903764]
- Atr: Tyr294 [SIGNOR; PMID 20798688]; Tyr313 [SIGNOR; PMID 20798688]
- Bcar1: Tyr253 [dbPTM; PMID 15951569, 16212419, 18083107, 19534553]
- Bcr: Tyr178 [HPRD, KEA, Li2012, PhosphoSite, phosphoELM; PMID 10405761, 12124177, 12522270, 7529874, 8955135, 9178913, 9407116, 16912036]; Tyr247 [KEA; PMID 8955135]; Tyr362 [HPRD, KEA, PhosphoSite, phosphoELM; PMID 11376433, 8622703, 9467953]
- Bmpr1a: Tyr453 [PhosphoSite]; Tyr457 [PhosphoSite]; Tyr458 [PhosphoSite]; Tyr467 [PhosphoSite]
- Btk: Tyr223 [BEL-Large-Corpus, HPRD, KEA, PhosphoSite, REACH, RLIMS-P, SIGNOR, Sparser, phosphoELM; PMID 11598012, 12445832, 12573241, 16497976, 8629002, 8630736, 15212693, 16300960]
- Casp9: Tyr191 [SIGNOR; PMID 15657060]
- Cat: Tyr231 [HPRD, KEA, PhosphoSite, REACH, SIGNOR, Sparser, phosphoELM; PMID 12777400, 12950161, 24602691, 26117330, 26340608, 26375285, 29535798]; Tyr386 [HPRD, KEA, PhosphoSite, REACH, SIGNOR, Sparser, phosphoELM; PMID 12777400, 12950161, 26117330, 26340608, 26375285, 29535798]
- Cav1: Tyr14 [HPRD, KEA, Li2012, PhosphoSite, REACH, RLIMS-P, Sparser, dbPTM, phosphoELM; PMID 11075810, 11094059, 12036959, 12531427, 15592455, 8632005, 24632723, 25672415, 27292265, 27572515, 15951569, 17389395, 18083107, 19534553]
- Cbl: Tyr698 [BEL-Large-Corpus, KEA, Li2012, PhosphoSite, dbPTM; PMID 10829062, 11239464, 11994282, 11997497, 12522270, 9102067, 9525940, 9890970, 15212693, 15556646, 17389395]; Tyr780 [BEL-Large-Corpus, KEA, Li2012, PhosphoSite; PMID 10829062, 11239464, 11994282, 12522270, 12604776, 9525940, 15212693]
- Cd19: Tyr501 [SIGNOR; PMID 11120811]
- Cdc73: Tyr290 [PhosphoSite, REACH, Sparser; PMID 21726809, 26742426]; Tyr293 [PhosphoSite, REACH, Sparser; PMID 21726809, 26742426]; Tyr315 [PhosphoSite, REACH, Sparser; PMID 21726809, 26742426]
- Cdk5: Tyr15 [BEL-Large-Corpus, HPRD, KEA, NCI-PID, PhosphoSite, REACH, RLIMS-P, SIGNOR, Sparser, dbPTM, phosphoELM; PMID 12372285, 16497976, 18691976, 19413330, 19901323, 20068231, 10896159, 14757045, 15689152, 9038181, 11583627, 15212693, 19700222, 23348931, 24600352, 24975575, 26944284, 28646794, 29063113, 30505273, 31327290, 33396266, 18083107, 19369195, 19534553, 19690332]
- Cdkn1a: Tyr76 [PhosphoSite]
- Cdkn1b: Tyr88 [HPRD, KEA, PhosphoSite, REACH, RLIMS-P, Reactome, SIGNOR, dbPTM, phosphoELM; PMID 17254966, 22988851, 16195327]; Tyr89 [PhosphoSite, phosphoELM]
- Cdv3: Tyr120 [PhosphoSite]
- Cebpb: Tyr66 [SIGNOR; PMID 19563810]
- Chchd2: Tyr99 [PhosphoSite]
- Ckmt1: Tyr154 [PhosphoSite, SIGNOR; PMID 30174304]
- Crk: Tyr221 [HPRD, KEA, Li2012, PhosphoSite, REACH, RLIMS-P, SIGNOR, Sparser, dbPTM, phosphoELM; PMID 11956190, 12198159, 17016520, 20068231, 8875975, 9480911, 9642287, 17570479, 8194526, 9480991, 11080615, 12955086, 16267043, 16919435, 18835194, 19001122, 19426560, 21602891, 21779437, 22848689, 23124138, 25860930, 31848320, 33801580, 7542925, 17081983, 19534553]; Tyr239 [PhosphoSite]; Tyr251 [PhosphoSite, RLIMS-P; PMID 21602891]
- Crkl: Tyr207 [HPRD, KEA, PhosphoSite, REACH, RLIMS-P, Sparser, phosphoELM; PMID 9053848, 9710592, 18794134, 18809728, 22581121, 26500649, 28734947]
- Ctnnb1: Tyr86 [HPRD, PhosphoSite, phosphoELM]; Tyr489 [BEL-Large-Corpus, PhosphoSite, RLIMS-P, Sparser; PMID 16099633, 17618275, 20840866]; Tyr654 [HPRD, PhosphoSite, RLIMS-P, phosphoELM; PMID 24465953]
- Cttn: Tyr466 [PhosphoSite]; Tyr482 [PhosphoSite, RLIMS-P, SIGNOR; PMID 20861316]
- Dab1: Tyr220 [KEA, PhosphoSite; PMID 17570479]; Tyr232 [PhosphoSite]
- Dcbld1: Ser305 [PhosphoSite]; Tyr370 [PhosphoSite]; Tyr381 [PhosphoSite]; Tyr392 [PhosphoSite]; Tyr413 [PhosphoSite]; Ser448 [PhosphoSite]; Tyr484 [PhosphoSite]
- Dcbld2: Tyr560 [PhosphoSite]; Thr594 [PhosphoSite]; Ser598 [PhosphoSite]; Ser601 [PhosphoSite]; Tyr616 [PhosphoSite]; Tyr650 [PhosphoSite]; Thr709 [PhosphoSite]; Tyr710 [PhosphoSite]; Tyr744 [PhosphoSite]
- Dcx: Tyr125 [PhosphoSite]
- Ddb1: Tyr182 [PhosphoSite]; Tyr718 [PhosphoSite]
- Ddx5: Tyr593 [SIGNOR; PMID 17018282]
- Dgcr8: Tyr267 [PhosphoSite, RLIMS-P, SIGNOR; PMID 26126715, 27182551]
- Dlg4: Tyr533 [REACH, SIGNOR, Sparser; PMID 20220006]
- Dnm1l: Tyr266 [PhosphoSite, REACH, SIGNOR; PMID 29022905]; Tyr368 [PhosphoSite, REACH, SIGNOR; PMID 29022905]; Tyr449 [PhosphoSite, REACH, RLIMS-P, SIGNOR; PMID 29022905]
- Dok1: Tyr361 [PhosphoSite, REACH, RLIMS-P, Sparser; PMID 15148308, 18768933, 25043303]
- Egfr: Tyr1018 [HPRD, KEA, Li2012, PhosphoSite, phosphoELM; PMID 15618223]; Tyr1092 [HPRD, Li2012, PhosphoSite, phosphoELM]; Tyr1172 [SIGNOR; PMID 16943190]; Tyr1197 [BEL-Large-Corpus, HPRD, KEA, Li2012, PhosphoSite, REACH, RLIMS-P, SIGNOR, Sparser, phosphoELM; PMID 15901825, 16943190, 28338646]
- Emd: Tyr19 [PhosphoSite]; Tyr41 [PhosphoSite, phosphoELM]; Tyr60 [HPRD, PhosphoSite, REACH, phosphoELM; PMID 24365856]; Tyr75 [HPRD, PhosphoSite, REACH, phosphoELM; PMID 24365856]; Tyr86 [HPRD, PhosphoSite, phosphoELM]; Tyr91 [HPRD, PhosphoSite]; Tyr95 [HPRD, PhosphoSite]; Tyr96 [HPRD, PhosphoSite, REACH, phosphoELM; PMID 24365856]; Tyr100 [HPRD, PhosphoSite, phosphoELM]; Tyr106 [HPRD, PhosphoSite, phosphoELM]; Tyr155 [PhosphoSite]; Tyr161 [HPRD, PhosphoSite, phosphoELM]; Tyr167 [HPRD, PhosphoSite, REACH, phosphoELM; PMID 24365856]
- Enah: Tyr296 [PhosphoSite]
- Errfi1: Tyr393 [PhosphoSite]; Tyr394 [PhosphoSite]
- Esr1: Tyr54 [PhosphoSite, SIGNOR, phosphoELM; PMID 20101225]; Tyr223 [SIGNOR; PMID 20101225]
- Esr2: Tyr36 [PhosphoSite]
- Fhl2: Tyr97 [PhosphoSite, REACH; PMID 33932144]; Tyr176 [PhosphoSite, REACH; PMID 33932144]; Tyr217 [PhosphoSite, REACH; PMID 33932144]; Tyr236 [PhosphoSite, REACH; PMID 33932144]
- Glo1: Tyr136 [SIGNOR; PMID 34838714]
- Gmfg: Tyr104 [PhosphoSite, REACH, SIGNOR; PMID 28390425, 24818551]
- Gpx1: Tyr96 [SIGNOR; PMID 12893824]
- Grb2: Tyr168 [KEA; PMID 11726515]; Tyr209 [KEA, REACH; PMID 11726515, 23181695]
- Hipk2: Tyr367 [PhosphoSite, SIGNOR; PMID 25944899]
- Hras: Tyr137 [PhosphoSite]
- Jak2: Tyr1007 [HPRD, KEA, PhosphoSite, REACH, RLIMS-P, SIGNOR, Sparser, phosphoELM; PMID 11593427, 15143187, 9111318, 15793561, 15923602, 16705159, 16705160, 25821558]; Tyr1008 [KEA, PhosphoSite, RLIMS-P; PMID 11593427, 15793561, 15923602, 16705159, 16705160, 9111318]
- Jun: Tyr170 [HPRD, KEA, PhosphoSite, REACH, RLIMS-P, SIGNOR, Sparser, phosphoELM; PMID 10637231, 14757045, 15302935, 19818398]
- Kat5: Tyr44 [PhosphoSite, REACH, Sparser; PMID 26391293, 26546517]; Tyr294 [PhosphoSite, SIGNOR; PMID 24044023]
- Lasp1: Tyr173 [HPRD, KEA, PhosphoSite, REACH, SIGNOR, Sparser, phosphoELM; PMID 17570479, 15138294, 15465019, 32872485]
- Lgals3: Tyr80 [SIGNOR; PMID 20600357]; Tyr121 [SIGNOR; PMID 20600357]; Tyr132 [SIGNOR; PMID 20600357]
- Map4k1: Tyr232 [HPRD, KEA, SIGNOR; PMID 11278340]
- Mapk14: Tyr182 [PhosphoSite]; Tyr323 [PhosphoSite]
- Mapt: Tyr686 [HPRD, KEA, REACH, Sparser; PMID 16014719, 19363261, 19604333, 19700222, 21368377, 21769920, 22673542, 29103051, 32341125]
- Mavs: Tyr9 [PhosphoSite, REACH; PMID 34566944]; Tyr30 [PhosphoSite, REACH; PMID 34566944]
- Mdm2: Tyr274 [PhosphoSite, REACH, RLIMS-P, SIGNOR, Sparser; PMID 16702947, 20651945, 21081495, 22352870, 28690977, 29065514]; Tyr393 [SIGNOR; PMID 12110584]; Ser394 [KEA, REACH, RLIMS-P; PMID 12110584, 16702947, 19929178]; Tyr404 [SIGNOR; PMID 21081495]
- Met: Tyr1347 [KEA, PhosphoSite; PMID 10069803, 12475979, 15475459, 7513258, 7687741, 7708691, 7731718, 9252406, 9444958, 9826708]; Tyr1354 [KEA, PhosphoSite; PMID 10069803, 12475979, 7513258, 7687741, 7708691, 7731718, 7961992, 8662889, 9252406, 9444958, 9826708]
- Myc: Tyr32 [PhosphoSite]; Tyr74 [PhosphoSite, REACH, Sparser; PMID 23318434]
- Mylk: Tyr226 [SIGNOR; PMID 20861316]; Tyr232 [PhosphoSite, SIGNOR, dbPTM; PMID 20861316]; Tyr452 [SIGNOR; PMID 20861316]; Tyr465 [KEA, PhosphoSite, REACH, SIGNOR, Sparser, dbPTM; PMID 12408982, 11113114, 20861316, 29057883]; His834 [SIGNOR; PMID 20861316]
- Myod1: Tyr30 [KEA, PhosphoSite, REACH, SIGNOR; PMID 12415271, 26998525]; Tyr212 [PhosphoSite]
- Nck1: Tyr105 [HPRD, PhosphoSite, RLIMS-P, SIGNOR, phosphoELM; PMID 22327338]
- Ncoa3: Tyr1331 [PhosphoSite, REACH, SIGNOR; PMID 18765637]
- Nfat5: Tyr143 [PhosphoSite]; Tyr161 [PhosphoSite]
- Nos3: Tyr80 [PhosphoSite, SIGNOR; PMID 32653904]
- Otulin: Tyr56 [PhosphoSite, Sparser; PMID 32770022]
- Pcna: Tyr211 [REACH, SIGNOR, Sparser; PMID 23542172]
- Pdgfrb: Tyr685 [SIGNOR; PMID 19275932]; Tyr686 [NCI-PID, PhosphoSite, REACH, SIGNOR; PMID 19275932]; Tyr934 [HPRD, NCI-PID, PhosphoSite, REACH, SIGNOR; PMID 19275932]; Tyr969 [NCI-PID, PhosphoSite, REACH, SIGNOR; PMID 19275932]
- Pdha1: Tyr301 [PhosphoSite]
- Pdk1: Tyr241 [PhosphoSite]
- Pdp1: Tyr94 [SIGNOR; PMID 24962578]
- Pik3ap1: Tyr513 [PhosphoSite, dbPTM; PMID 15893754]; Tyr553 [PhosphoSite, dbPTM; PMID 15893754]; Tyr570 [HPRD, PhosphoSite, dbPTM, phosphoELM; PMID 15893754]; Tyr594 [PhosphoSite, dbPTM; PMID 15893754]; Tyr694 [HPRD, PhosphoSite, dbPTM; PMID 15893754, 17693683, 18083107]
- Plcg1: Tyr771 [NCI-PID, PhosphoSite, SIGNOR; PMID 12652307]; Tyr1003 [NCI-PID, PhosphoSite, SIGNOR; PMID 12652307]
- Plk1: Tyr217 [PhosphoSite]; Tyr425 [PhosphoSite, SIGNOR; PMID 27899378]; Tyr445 [PhosphoSite]
- Plscr1: Tyr83 [SIGNOR; PMID 11390389]
- Plscr4: Tyr84 [KEA, phosphoELM; PMID 14757045]
- Pparg: Tyr78 [PhosphoSite, REACH, SIGNOR, Sparser; PMID 25368164, 26385316, 30323259]
- Ppm1b: Tyr367 [KEA; PMID 17164333]
- Prkcd: Tyr155 [REACH, SIGNOR; PMID 28637715]; Tyr311 [PhosphoSite, REACH, RLIMS-P, Sparser; PMID 17126298, 22761618]
- Prkd1: Tyr438 [SIGNOR; PMID 12637538]; Tyr469 [BEL-Large-Corpus, HPRD, KEA, Li2012, PhosphoSite, REACH, RLIMS-P, SIGNOR, Sparser, phosphoELM; PMID 12505989, 12637538, 15024053, 15212693, 23329794, 23717204, 28174535, 29933512]; Tyr508 [SIGNOR; PMID 12637538]
- Prkd2: Tyr438 [dbPTM; PMID 15604256]
- Psma7: Tyr106 [PhosphoSite, SIGNOR; PMID 25620702]; Tyr153 [PhosphoSite, SIGNOR, dbPTM; PMID 16678104]
- Pstpip1: Tyr344 [SIGNOR; PMID 11163214]
- Ptpn11: Tyr63 [PhosphoSite, REACH; PMID 18827006]
- Ptpn6: Tyr536 [HPRD, KEA, PhosphoSite, SIGNOR, phosphoELM; PMID 16497976, 7512963, 12468540, 14699166, 14757045, 8114715, 8692915]; Tyr538 [KEA; PMID 12468540, 14699166, 14757045, 7512963, 8114715, 8692915]; Tyr564 [HPRD, KEA, SIGNOR, phosphoELM; PMID 10488096, 10574931, 12468540, 8114715, 8692915, 14699166, 14757045]; Tyr566 [KEA; PMID 10488096, 10574931, 12468540, 14699166, 14757045, 8114715, 8692915]
- Pxn: Tyr31 [KEA, PhosphoSite, Sparser; PMID 10823820, 11774284, 12408869, 15107421, 15572663, 15817476, 16254239, 7537852, 30360778]; Tyr118 [KEA, PhosphoSite, Sparser; PMID 11774284, 15107421, 15572663, 15592455, 15817476, 16094384, 16254239, 7537852, 7615549, 30360778]
- Pycard: Tyr144 [PhosphoSite]
- Rack1: Tyr52 [PhosphoSite, REACH, SIGNOR, Sparser; PMID 19423701, 21124943, 21978545, 26824030, 27170279]
- Rad51: Tyr54 [HPRD, KEA, PhosphoSite, REACH, RLIMS-P, SIGNOR, Sparser, dbPTM, phosphoELM; PMID 9461559, 11376695, 11684015, 12052432, 12359302, 19285032, 19427856, 22743550, 23675572, 28571978]; Tyr315 [BEL-Large-Corpus, HPRD, KEA, PhosphoSite, REACH, RLIMS-P, SIGNOR, Sparser, phosphoELM; PMID 10212258, 11684015, 15033353, 15212693, 15279774, 19285032, 19427856, 22743550, 23675572, 26546517, 28571978]
- Rad52: Tyr105 [HPRD, KEA, PhosphoSite, RLIMS-P, Reactome, SIGNOR, Sparser, dbPTM, phosphoELM; PMID 12379650, 14757045, 21804533, 29590107, 31652722, 32050645]
- Rad9a: Tyr28 [HPRD, KEA, PhosphoSite, RLIMS-P, SIGNOR, phosphoELM; PMID 11971963]
- Rapgef1: Tyr514 [PhosphoSite, SIGNOR; PMID 20581864]
- Raph1: Tyr479 [PhosphoSite, SIGNOR, dbPTM; PMID 20417104]; Tyr1242 [PhosphoSite, SIGNOR, dbPTM; PMID 20417104]
- Rb1: Tyr798 [PhosphoSite, REACH, SIGNOR; PMID 16158058]
- Rbm39: Tyr95 [PhosphoSite, SIGNOR; PMID 27018250]; Tyr99 [PhosphoSite, RLIMS-P, SIGNOR; PMID 27018250]
- Rin1: Tyr35 [KEA, PhosphoSite, Sparser, dbPTM; PMID 16497976, 17570479, 32152405, 15886098, 15951569, 18083107, 19534553]
- Robo1: Tyr1034 [SIGNOR; PMID 10892742]
- Snca: Tyr39 [PhosphoSite, REACH, RLIMS-P, SIGNOR, Sparser; PMID 24412932, 27348587, 27356045, 27833551, 29103051, 33542205]; Tyr125 [PhosphoSite, REACH, Sparser; PMID 27356045, 29103051]
- Sorbs1: Tyr326 [PhosphoSite]; Tyr360 [PhosphoSite]; Tyr632 [PhosphoSite]
- Sos1: Tyr1182 [PhosphoSite]
- Sptlc1: Tyr164 [PhosphoSite, RLIMS-P, SIGNOR; PMID 23629659]
- Stat1: Tyr701 [REACH, SIGNOR; PMID 33644712]
- Stat3: Tyr704 [REACH, SIGNOR; PMID 23383209]; Tyr705 [REACH, SIGNOR; PMID 23383209]
- Stk3: Tyr81 [PhosphoSite, REACH, RLIMS-P, SIGNOR, Sparser; PMID 22590567, 27618557]
- Stk4: Tyr433 [PhosphoSite, REACH, RLIMS-P, SIGNOR, Sparser; PMID 21715626, 22590567, 22761618, 24868554, 25665457, 26721416, 27618557, 29766810, 30903103, 32140159, 34725466]
- Syk: Tyr346 [REACH, SIGNOR; PMID 23100514]
- Tardbp: Tyr43 [SIGNOR; PMID 36552734]
- Top1: Tyr270 [KEA, PhosphoSite, SIGNOR, phosphoELM; PMID 15448168]
- Tp63: Tyr149 [NCI-PID, PhosphoSite, SIGNOR; PMID 19783996]; Tyr171 [NCI-PID, PhosphoSite, SIGNOR; PMID 19783996]; Tyr290 [PhosphoSite, SIGNOR; PMID 19783996]
- Tp73: Tyr91 [SIGNOR; PMID 10391251]
- Trim33: Tyr626 [PhosphoSite]
- Vav1: Tyr174 [PhosphoSite]; Tyr267 [PhosphoSite]
- Vcl: Tyr822 [REACH, RLIMS-P, SIGNOR, Sparser; PMID 24751539, 28553939, 28820336]
- Was: Tyr293 [HPRD, PhosphoSite, phosphoELM]
- Wasf2: Tyr150 [KEA, PhosphoSite, REACH, RLIMS-P, Reactome, SIGNOR, Sparser, phosphoELM; PMID 15657136, 16899465, 20533885, 21419341, 22448228, 23354023, 33869225, 34022881]
- Wasf3: Tyr151 [PhosphoSite, Reactome, SIGNOR, dbPTM; PMID 17623672]; Tyr248 [PhosphoSite, REACH, SIGNOR, Sparser, dbPTM; PMID 17623672, 23354023]; Tyr337 [PhosphoSite, REACH, SIGNOR, Sparser, dbPTM; PMID 17623672, 23354023]
- Wasl: Tyr172 [SIGNOR; PMID 16199863]; Tyr253 [HPRD, KEA, PhosphoSite, REACH, SIGNOR, phosphoELM; PMID 16199863, 17389395, 18452278, 18707149, 19415658, 19664994, 19901323, 20068231, 20146487]
- Wwtr1: Tyr316 [PhosphoSite]
- Yap1: Tyr392 [HPRD, KEA, PhosphoSite, REACH, RLIMS-P, Reactome, SIGNOR, Sparser, dbPTM; PMID 18280240, 18701449, 18955976, 27807512, 29179447, 29449692, 30250159, 30574018, 31448276, 32081881, 32390875, 33924049]
- Yy1: Tyr254 [PhosphoSite]
- Zap70: Tyr12 [KEA; PMID 10037717, 10202147, 10318843, 12522270, 15268851, 15292262, 15592455, 16094384, 7961936]; Tyr318 [HPRD, KEA, Li2012, PhosphoSite, REACH, phosphoELM; PMID 10037717, 10202147, 10318843, 12522270, 15268851, 15292262, 15592455, 16094384, 7961936, 19290927]

Enzyme: Abl1
Protein name: Tyrosine-protein kinase ABL1